A KEGG organism pathway
Organism: Idiomarina abyssalis (Prokaryotes > Bacteria > other Gammaproteobacteria > Idiomarina)
The steps and any description are KEGG's general ones. This genome's genes are matched to them by orthology.
Only part of this genome's gene assignments is listed here.

## Genes
* K5X84_02950: 6-phosphofructokinase [K00850; EC 2.7.1.11]
* pnp (K5X84_04365): polyribonucleotide nucleotidyltransferase [K00962; EC 2.7.7.8]
* pcnB (K5X84_10645): polynucleotide adenylyltransferase PcnB [K00970; EC 2.7.7.19]
* eno (K5X84_07105): phosphopyruvate hydratase [K01689; EC 4.2.1.11]
* rho (K5X84_11215): transcription termination factor Rho [K03628]
* recQ (K5X84_12135): DNA helicase RecQ [K03654; EC 5.6.2.4]
* hfq (K5X84_01500): RNA chaperone Hfq [K03666]
* rhlB (K5X84_11225): ATP-dependent RNA helicase RhlB [K03732; EC 5.6.2.7]
* dnaK (K5X84_04245): molecular chaperone DnaK [K04043]
* groL (K5X84_10810): chaperonin GroEL [K04077; EC 5.6.1.7]
* K5X84_09465: DEAD/DEAH box helicase [K05592; EC 5.6.2.7]
* rne (K5X84_05965): ribonuclease E [K08300; EC 3.1.26.12]
* rppH (K5X84_02370): putative (di)nucleoside polyphosphate hydrolase [K08311; EC 3.6.1.-]
* K5X84_04885: DEAD/DEAH box helicase [K11927; EC 5.6.2.7]
* K5X84_05175: DEAD/DEAH box helicase [K11927; EC 5.6.2.7]
* rnr (K5X84_09215): ribonuclease R [K12573; EC 3.1.13.1]

This pathway is RNA degradation - Idiomarina abyssalis.
KEGG pathway iab03018
Class: Genetic Information Processing > Folding, sorting and degradation

The correct processing, quality control and turnover of cellular RNA molecules are critical to many aspects in the expression of genetic information. In eukaryotes, two major pathways of mRNA decay exist and both pathways are initiated by poly(A) shortening of the mRNA. In the 5' to 3' pathway, this is followed by decapping which then permits the 5' to 3' exonucleolytic degradation of transcripts. In the 3' to 5' pathway, the exosome, a large multisubunit complex, plays a key role. The exosome exists in archaeal cells, too. In bacteria, endoribonuclease E, a key enzyme involved in RNA decay and processing, organizes a protein complex called degradosome. RNase E or R interacts with the phosphate-dependent exoribonuclease polynucleotide phosphorylase, DEAD-box helicases, and additional factors in the RNA-degrading complex.
